Organism: Olea europaea
Source: MapMan bin assignment (PLAZA 5.0)

Genes assigned to this bin (1):
- Oeu038010.1

MapMan bin: Enzyme classification > EC_2 transferases > EC_2.2 transferase transferring aldehyde or ketonic group
Identifier: 50.2.2
Parent bin: Enzyme classification > EC_2 transferases
